Organism: Candidatus Syntropharchaeum butanivorans. Proteins placed by automatic annotation (unreviewed entries).

Sub-pathway: L-valine from pyruvate
Step 1 of 4: acetolactate synthase (EC 2.2.1.6). Genes: SBU_000240 (A0A1F2P6J4), SBU_000239 (A0A1F2P8K9)
  2 pyruvate + H(+) = (2S)-2-acetolactate + CO2 [RHEA:25249]
Step 3 of 4: dihydroxy-acid dehydratase (EC 4.2.1.9). Genes: ilvD (SBU_001126, A0A1F2P413)
  (2R,3R)-2,3-dihydroxy-3-methylpentanoate = (S)-3-methyl-2-oxopentanoate + H2O [RHEA:27694]
  (2R)-2,3-dihydroxy-3-methylbutanoate = 3-methyl-2-oxobutanoate + H2O [RHEA:24809]
Step 4 of 4: branched-chain-amino-acid transaminase (EC 2.6.1.42). Genes: ilvE (SBU_001546, A0A1F2P4A0)
  L-valine + 2-oxoglutarate = 3-methyl-2-oxobutanoate + L-glutamate [RHEA:24813]
  L-leucine + 2-oxoglutarate = 4-methyl-2-oxopentanoate + L-glutamate [RHEA:18321]
  L-isoleucine + 2-oxoglutarate = (S)-3-methyl-2-oxopentanoate + L-glutamate [RHEA:24801]

Pathway: L-valine biosynthesis (amino-acid biosynthesis) in Candidatus Syntropharchaeum butanivorans.
